Heme biosynthesis in Acaryochloris marina MBIC11017

Genome GCF_000018105.1 (Cyanobacteriota); 13 of 14 orthologous groups present.

- GlnS, Glutamyl-tRNA synthetase (COG0008; EC 6.1.1.17): AM1_RS23225 (WP_012165355.1, 485 aa)
- HemA, Glutamyl-tRNA reductase (COG0373; EC 1.2.1.70): AM1_RS26035 (WP_012165918.1, 433 aa)
- HemL, Glutamate-1-semialdehyde aminotransferase (COG0001; EC 5.4.3.8): AM1_RS02390 (WP_012161200.1, 432 aa), AM1_RS29805 (WP_012166739.1, 491 aa)
- HemB, Delta-aminolevulinic acid dehydratase (porphobilinogen synthase) (COG0113; EC 4.2.1.24): AM1_RS13945 (WP_012163498.1, 344 aa), AM1_RS21780 (WP_012165056.1, 326 aa)
- HemC, Porphobilinogen deaminase (COG0181; EC 2.5.1.61): AM1_RS17880 (WP_041659940.1, 321 aa)
- HemD, Uroporphyrinogen-III synthase (COG1587; EC 4.2.1.75): AM1_RS06165 (WP_012161951.1, 287 aa), AM1_RS21095 (WP_012164929.1, 542 aa)
- HemE, Uroporphyrinogen-III decarboxylase (COG0407; EC 4.1.1.37): AM1_RS28565 (WP_010468663.1, 355 aa)
- HemF, Coproporphyrinogen III oxidase, oxygen-dependent (COG0408; EC 1.3.3.3): AM1_RS02695 (WP_012161262.1, 341 aa)
- HemN, Coproporphyrinogen III oxidase, SAM-dependent (COG0635; EC 1.3.98.3): AM1_RS02030 (WP_012161129.1, 464 aa), AM1_RS05725 (WP_012161858.1, 404 aa)
- FldA, Protoporphyrinogen IX dehydrogenase (menaquionone) (COG0716; EC 1.3.5.3): AM1_RS27090 (WP_012166138.1, 170 aa), AM1_RS34385 (WP_010471142.1, 178 aa)
- HemY, Protoporphyrinogen IX oxidase (COG1232; EC 1.3.3.4): AM1_RS26075 (WP_012165926.1, 458 aa)
- HemJ, Protoporphyrinogen oxidase HemJ (COG1981; EC 1.3.99.-): AM1_RS12685 (WP_012163247.1, 189 aa)
- HemH, Protoheme ferro-lyase (ferrochelatase) (COG0276; EC 4.99.1.1): AM1_RS08760 (WP_012162474.1, 387 aa), AM1_RS32505 (WP_012167381.1, 386 aa)
Not found in this genome: CysG2 (COG1648)
